# Nucleocytoplasmic transport - Chenopodium quinoa (quinoa)
KEGG pathway cqi03013
Organism: Chenopodium quinoa (quinoa) (Eukaryotes > Plants > Eudicots > Goosefoot family)
Derived from the reference map by orthology, which does not show that the pathway is active here.
Only part of this genome's gene assignments is listed here.
Class: Genetic Information Processing > Translation

## Genes
- 110683725: elongation factor 1-alpha [K03231]
- 110683726: elongation factor 1-alpha [K03231]
- 110683729: elongation factor 1-alpha-like [K03231]
- 110683730: elongation factor 1-alpha [K03231]
- 110683731: elongation factor 1-alpha [K03231]
- 110683732: elongation factor 1-alpha-like [K03231]
- 110710187: elongation factor 1-alpha-like isoform X1 [K03231]
- 110710249: elongation factor 1-alpha [K03231]
- 110710250: elongation factor 1-alpha [K03231]
- 110710251: elongation factor 1-alpha [K03231]
- 110710252: elongation factor 1-alpha [K03231]
- 110710321: elongation factor 1-alpha [K03231]
- 110721258: elongation factor 1-alpha [K03231]
- 110704517: GTP-binding nuclear protein Ran-3 [K07936]
- 110707878: GTP-binding nuclear protein Ran-3-like [K07936]
- 110712529: GTP-binding nuclear protein Ran-3-like isoform X1 [K07936]
- 110712560: GTP-binding nuclear protein Ran, testis-specific isoform-like [K07936]
- 110723138: GTP-binding nuclear protein Ran-3-like [K07936]
- 110729124: GTP-binding nuclear protein Ran-3-like isoform X1 [K07936]
- 110687244: nuclear-pore anchor-like [K09291]
- 110693477: nuclear-pore anchor-like [K09291]
- 110682337: SUMO-conjugating enzyme SCE1-like [K10577]
- 110701714: SUMO-conjugating enzyme SCE1-like [K10577]
- 110704954: DEAD-box ATP-dependent RNA helicase 56 [K12812; EC 5.6.2.7]
- 110733600: DEAD-box ATP-dependent RNA helicase 56 isoform X1 [K12812; EC 5.6.2.7]
- 110682172: actin cytoskeleton-regulatory complex protein PAN1-like [K12875]
- 110718182: actin cytoskeleton-regulatory complex protein PAN1-like [K12875]
- 110717164: RNA-binding protein Y14-like [K12876]
- 110736255: RNA-binding protein Y14-like [K12876]
- 110694409: protein mago nashi homolog 2 [K12877]
- 110699940: protein mago nashi homolog 2 [K12877]
- 110694954: THO complex subunit 1-like [K12878]
- 110713355: THO complex subunit 1-like isoform X1 [K12878]
- 110694261: THO complex subunit 2-like [K12879]
- 110712737: THO complex subunit 2-like isoform X1 [K12879]
- 110716744: THO complex subunit 3 [K12880]
- 110717045: THO complex subunit 3-like [K12880]
- 110684100: THO complex subunit 4B-like isoform X1 [K12881]
- 110688464: THO complex subunit 4B-like isoform X1 [K12881]
- 110691260: THO complex subunit 4D-like [K12881]
- 110719962: THO complex subunit 4D-like [K12881]
- 110690996: nuclear cap-binding protein subunit 1-like [K12882]
- 110707754: nuclear cap-binding protein subunit 1-like [K12882]
- 110705173: nuclear cap-binding protein subunit 2-like [K12883]
- 110718878: nuclear cap-binding protein subunit 2-like [K12883]
- 110716748: eukaryotic initiation factor 4A-3 [K13025; EC 5.6.2.7]
- 110716979: eukaryotic initiation factor 4A-3 [K13025; EC 5.6.2.7]
- 110702890: pinin-like [K13114]
- 110724213: pinin-like [K13114]
- 110724302: snurportin-1-like isoform X1 [K13151]
- 110739729: snurportin-1-like isoform X1 [K13151]
- 110683358: serine/arginine repetitive matrix protein 1-like isoform X1 [K13171]
- 110688360: serine/arginine repetitive matrix protein 1-like [K13171]
- 110685482: THO complex subunit 5A-like [K13174]
- 110724432: THO complex subunit 5A-like [K13174]
- 110683044: THO complex subunit 6-like [K13175]
- 110712930: THO complex subunit 6-like [K13175]
- 110708719: THO complex subunit 7A-like [K13176]
- 110736812: THO complex subunit 7A-like [K13176]
- 110708003: protein transport protein SEC13 homolog B-like [K14004]
- 110715593: protein transport protein SEC13 homolog B-like [K14004]
- 110725580: protein transport protein SEC13 homolog B [K14004]
- 110729862: protein transport protein SEC13 homolog B-like [K14004]
- 110708513: protein HASTY 1-like isoform X1 [K14289]
- 110737017: protein HASTY 1-like [K14289]
- 110693003: protein EXPORTIN 1A-like isoform X1 [K14290]
- 110726764: protein EXPORTIN 1A isoform X1 [K14290]
- 110710868: importin subunit beta-1-like [K14293]
- 110728421: importin subunit beta-1-like [K14293]
- 110733899: importin subunit beta-1-like [K14293]
- 110738837: importin subunit beta-1-like [K14293]
- 110711793: partner of Y14 and mago-like [K14294]
- 110714999: partner of Y14 and mago-like [K14294]
- 110702508: uncharacterized protein LOC110702508 [K14295]
- 110719509: putative protein TPRXL isoform X1 [K14295]
- 110695915: nuclear pore complex protein NUP96-like [K14297]
- 110728217: nuclear pore complex protein NUP98A-like [K14297]
- 110738864: nuclear pore complex protein NUP98A-like [K14297]
- 110739303: nuclear pore complex protein NUP98A-like isoform X1 [K14297]
- 110716618: protein RAE1-like [K14298]
- 110716838: protein RAE1-like [K14298]
- 110719656: protein SEH1-like [K14299]
- 110722667: protein SEH1-like [K14299]
- 110691849: nuclear pore complex protein NUP133-like [K14300]
- 110701892: nuclear pore complex protein NUP133-like isoform X1 [K14300]
- 110684413: nuclear pore complex protein NUP107-like [K14301]
- 110688056: nuclear pore complex protein NUP107-like [K14301]
- 110688582: nuclear pore complex protein NUP160-like isoform X1 [K14303]
- 110724458: nuclear pore complex protein NUP160-like isoform X1 [K14303]
- 110683164: nuclear pore complex protein NUP85-like [K14304]
- 110705566: LOW QUALITY PROTEIN: nuclear pore complex protein NUP85-like [K14304]
- 110715733: nuclear pore complex protein NUP43-like [K14305]
- 110721894: nuclear pore complex protein NUP43-like [K14305]
- 110714061: nuclear pore complex protein NUP62-like [K14306]
- 110721494: nuclear pore complex protein NUP62-like isoform X1 [K14306]
- 110682244: nuclear pore complex protein NUP58-like [K14307]
- 110717505: nuclear pore complex protein NUP58-like [K14307]
- 110710796: nuclear pore complex protein NUP54-like isoform X1 [K14308]
- 110712429: nuclear pore complex protein NUP54-like [K14308]
- 110691549: LOW QUALITY PROTEIN: nuclear pore complex protein NUP93A-like [K14309]
- 110707330: nuclear pore complex protein NUP93A-like [K14309]
- 110707939: nuclear pore complex protein NUP205-like [K14310]
- 110725647: nuclear pore complex protein NUP205-like [K14310]
- 110718576: uncharacterized protein LOC110718576 isoform X1 [K14311]
- 110739698: uncharacterized protein LOC110739698 isoform X1 [K14311]
- 110718175: nuclear pore complex protein NUP155-like [K14312]
- 110722080: nuclear pore complex protein NUP155-like [K14312]
- 110715518: nuclear pore complex protein NUP35-like [K14313]
- 110729850: nuclear pore complex protein NUP35-like [K14313]
- 110695661: nuclear pore complex protein GP210 [K14314]
- 110725029: nuclear pore complex protein GP210-like isoform X1 [K14314]
- 110685421: uncharacterized protein LOC110685421 [K14315]
- 110692417: uncharacterized protein LOC110692417 [K14315]
- 110720890: nuclear pore complex protein NUP214-like [K14317]
- 110723919: nuclear pore complex protein NUP214-like [K14317]
- 110699266: nuclear pore complex protein NUP88-like [K14318]
- 110733432: nuclear pore complex protein NUP88-like [K14318]
- 110714005: RAN GTPase-activating protein 2-like [K14319]
- 110725259: RAN GTPase-activating protein 2-like [K14319]
- 110711630: aladin-like [K14320]
- 110714996: aladin-like [K14320]
- 110683746: zinc finger CCCH domain-containing protein 16-like [K14321]
- 110710140: zinc finger CCCH domain-containing protein 16-like [K14321]
- 110685384: histone deacetylase complex subunit SAP18-like [K14324]
- 110702536: histone deacetylase complex subunit SAP18-like [K14324]
- 110714508: histone deacetylase complex subunit SAP18-like [K14324]
- 110719420: histone deacetylase complex subunit SAP18-like [K14324]
- 110690283: serine/arginine-rich splicing factor SR45-like [K14325]
- 110704665: serine/arginine-rich splicing factor SR45-like isoform X1 [K14325]
- 110730252: regulator of nonsense transcripts 1 homolog [K14326; EC 5.6.2.5, 5.6.2.3]
- 110732460: regulator of nonsense transcripts 1 homolog [K14326; EC 5.6.2.5, 5.6.2.3]
- 110703804: regulator of nonsense transcripts UPF2-like [K14327]
- 110720340: regulator of nonsense transcripts UPF2-like isoform X1 [K14327]
- 110682777: regulator of nonsense transcripts UPF3-like isoform X1 [K14328]
- 110696517: regulator of nonsense transcripts UPF3-like isoform X1 [K14328]
- 110683661: importin subunit alpha-9-like isoform X1 [K15042]
- 110689759: importin subunit alpha-like [K15042]
- 110692672: importin subunit alpha-1-like [K15042]
- 110697228: importin subunit alpha-1-like [K15042]
- 110701193: importin subunit alpha-4-like [K15042]
- 110712259: importin subunit alpha-like [K15042]
- 110717306: importin subunit alpha-9-like [K15042]
- 110722951: importin subunit alpha-like [K15042]
- 110727969: importin subunit alpha-like isoform X1 [K15042]
- 110736522: importin subunit alpha-4-like isoform X1 [K15042]
- 110688664: transportin MOS14-like [K15436]
- 110700486: transportin MOS14-like [K15436]
- 110702650: transportin MOS14-like isoform X1 [K15436]
- 110726557: transportin MOS14-like [K15436]
- 110720856: exportin-2-like [K18423]
- 110726890: exportin-2-like [K18423]
- 110682678: exportin-7-like isoform X1 [K18460]
- 110700597: exportin-7-like isoform X1 [K18460]
- 110711616: exportin-7-like [K18460]
- 110714770: exportin-7-like [K18460]
- 110704330: DEAD-box ATP-dependent RNA helicase 38-like [K18655; EC 5.6.2.7]
- 110734682: DEAD-box ATP-dependent RNA helicase 38-like [K18655; EC 5.6.2.7]
- 110709822: protein GLE1-like isoform X1 [K18723]
- 110712599: protein GLE1-like isoform X1 [K18723]
- 110707872: transportin-1-like [K18752]
- 110729119: transportin-1-like [K18752]
- 110682906: importin-5-like [K20222]
- 110695883: importin-5-like [K20222]
- 110685999: importin-9-like isoform X1 [K20224]
- 110724856: transmembrane protein 33 homolog [K20724]
- 110728162: transmembrane protein 33 homolog [K20724]
